One subsystem of EMBL GEMs Solirubrobacter soli DSM 22325, a genome-scale metabolic model of Solirubrobacter soli DSM 22325: 3 reactions and 3 genes.
The model file names no subsystems; reactions are grouped by the subsystem or pathway that their identifiers have in BiGG, VMH, KEGG or MetaCyc, so a group may be only a fragment of its pathway.

- 2 Reduced glutathione + Hydrogen peroxide -> Oxidized glutathione + 2 H2O in the cytosol. Glutathione peridoxase (EC 1.11.1.9), encoded by WP_028067492.1.
- Reduced glutathione + H2O -> Cys-Gly + L-Glutamate in the cytosol. Glutathione hydralase (periplasmic) (EC 3.4.19, 3.4.19.13), encoded by WP_028066999.1.
- ATP + 2 H2O + 5-Oxoproline -> ADP + L-Glutamate + H+ + Phosphate in the cytosol. 5-Oxoproline amidohydrolase (ATP-hydrolysing) (ir) (EC 3.5.2.9), encoded by WP_028067897.1.

Genes: WP_028067492.1, WP_028066999.1, WP_028067897.1

Subsystem: Glutathione metabolism